A KEGG organism pathway
Organism: Pituophis catenifer annectens (San Diego gophersnake) (Eukaryotes > Animals > Reptiles > Squamata)
Projected from a reference pathway through KEGG orthologs, so not all of it need apply to this organism.

## Interactions and regulation (reference wiring, genes placed by orthology)
Key: -> activation, -| inhibition, => induced expression, =| repressed expression, --- binding, -+- dissociation, ..> indirect effect, -/- lost interaction, ... state change.
TLR2/139322054 [TLR2] -> RAC1; the complex of TOLLIP + TIRAP
RAC1 -> PIK3CA group (PIK3CA, PIK3CB, PIK3CD, PIK3R1, PIK3R3, PIK3R2, 139324886 [PIK3CA_B_D])
PIK3CA group -> AKT1/AKT2/AKT3 (indirect effect)
AKT1/AKT2/AKT3 -> NFKB1/RELA (indirect effect)
NFKB1/RELA => 139309344 [TNF]; IL12B; 139318941 [CCL5]; 139308423 [CCL3]
LY96 --- TLR4
TLR4 -> TICAM2
TICAM2 -> TICAM1
TICAM1 -> TRAF3; the complex of TRAF6 + RIPK1
the complex of TRAF6 + RIPK1 -> MAP3K7
MAP3K7 -> MAP2K3/MAP2K6; MAP2K4/MAP2K7 (phosphorylation)
MAP2K4/MAP2K7 phosphorylates MAPK9/MAPK8/MAPK10
MAPK9/MAPK8/MAPK10 phosphorylates FOS/JUN
FOS/JUN => 139309344 [TNF]; IL12B; 139318941 [CCL5]; 139308423 [CCL3]
MAP2K3/MAP2K6 phosphorylates MAPK13 group (MAPK13, MAPK14, MAPK11, MAPK12)
MAPK13 group -> FOS/JUN
TRAF3 -> TBK1
TBK1 -> IRF7 (phosphorylation)
TIRAP -> TRAF6
TRAF6 -> MAP3K7; IRF5
IRF5 => 139309344 [TNF]; IL12B; 139318941 [CCL5]; 139308423 [CCL3]
TAB1 --- TAB2; MAP3K7
the complex of CHUK + IKBKG -> NFKB1
NFKBIA -| NFKB1/RELA
the complex of IRAK1 + IRAK4 -> TRAF6
RIPK1 -| TRAF6
MAP2K1/139317575 [MAP2K2] phosphorylates MAPK1/139317529 [ERK]
MAPK1/139317529 [ERK] -> FOS/JUN
TLR3 -> TICAM1
IRAK4 --- TRAF6
IRAK4 -> IRAK1 (phosphorylation)
IRAK1 -> IRF7 (phosphorylation)
TRAF6 -> IRF7 (phosphorylation)
139320157 [SPP1] -> IRF7
CHUK phosphorylates IRF7
IFNAR1/IFNAR2 -> JAK1; TYK2
TYK2 -> the complex of IRF9 + STAT2 + STAT1
the complex of IRF9 + STAT2 + STAT1 => 139320475 [CXCL11]
JAK1 -> the complex of IRF9 + STAT2 + STAT1

## Genes
PIK3CA (139317859): phosphatidylinositol-4,5-bisphosphate 3-kinase catalytic subunit alpha/beta/delta [K00922; EC 2.7.1.153]
PIK3CB (139318594): phosphatidylinositol-4,5-bisphosphate 3-kinase catalytic subunit alpha/beta/delta [K00922; EC 2.7.1.153]
139324886: phosphatidylinositol-4,5-bisphosphate 3-kinase catalytic subunit alpha/beta/delta [K00922; EC 2.7.1.153]
PIK3CD (139325942): phosphatidylinositol-4,5-bisphosphate 3-kinase catalytic subunit alpha/beta/delta [K00922; EC 2.7.1.153]
CTSK (139322467): cathepsin K [K01371; EC 3.4.22.38]
FADD (139327676): FAS-associated death domain protein [K02373]
NFKB1 (139320752): (RefSeq) nuclear factor NF-kappa-B p105 subunit [K02580]
PIK3R1 (139313302): phosphoinositide-3-kinase regulatory subunit alpha/beta/delta [K02649]
PIK3R3 (139314074): phosphoinositide-3-kinase regulatory subunit alpha/beta/delta [K02649]
PIK3R2 (139316574): phosphoinositide-3-kinase regulatory subunit alpha/beta/delta [K02649]
RIPK1 (139316000): (RefSeq) receptor-interacting serine/threonine-protein kinase 1 [K02861; EC 2.7.11.1]
139309344: tumor necrosis factor superfamily, member 2 [K03156]
CD40 (139315535): tumor necrosis factor receptor superfamily member 5 [K03160]
TRAF3 (139308121): TNF receptor-associated factor 3 [K03174]
TRAF6 (139307859): TNF receptor-associated factor 6 [K03175; EC 2.3.2.27]
MAP2K1 (139323965): (RefSeq) dual specificity mitogen-activated protein kinase kinase 1 [K04368; EC 2.7.12.2]
139317575: dual specificity mitogen-activated protein kinase kinase 2 isoform X1 [K04369; EC 2.7.12.2]
139317529: mitogen-activated protein kinase 1 isoform X1 [K04371; EC 2.7.11.24]
MAPK1 (139322247): (RefSeq) mitogen-activated protein kinase 1 [K04371; EC 2.7.11.24]
FOS (139314937): (RefSeq) protein c-Fos [K04379]
RAC1 (139325472): (RefSeq) ras-related C3 botulinum toxin substrate 1 isoform X1 [K04392]
TAB1 (139319912): TAK1-binding protein 1 [K04403]
TAB2 (139308805): TAK1-binding protein 2 [K04404]
MAP3K7 (139308897): (RefSeq) mitogen-activated protein kinase kinase kinase 7 isoform X1 [K04427; EC 2.7.11.25]
MAP2K4 (139312581): (RefSeq) dual specificity mitogen-activated protein kinase kinase 4 isoform X1 [K04430; EC 2.7.12.2]
MAP2K7 (139312535): (RefSeq) dual specificity mitogen-activated protein kinase kinase 7 [K04431; EC 2.7.12.2]
MAP2K3 (139325521): (RefSeq) dual specificity mitogen-activated protein kinase kinase 3 isoform X1 [K04432; EC 2.7.12.2]
MAP2K6 (139312701): (RefSeq) dual specificity mitogen-activated protein kinase kinase 6 isoform X1 [K04433; EC 2.7.12.2]
MAPK9 (139312456): (RefSeq) mitogen-activated protein kinase 9 [K04440; EC 2.7.11.24]
MAPK8 (139316610): (RefSeq) mitogen-activated protein kinase 8 isoform X1 [K04440; EC 2.7.11.24]
MAPK10 (139320656): (RefSeq) mitogen-activated protein kinase 10 isoform X1 [K04440; EC 2.7.11.24]
MAPK13 (139314151): (RefSeq) mitogen-activated protein kinase 13 [K04441; EC 2.7.11.24]
MAPK14 (139315298): (RefSeq) mitogen-activated protein kinase 14 isoform X1 [K04441; EC 2.7.11.24]
MAPK11 (139319027): (RefSeq) mitogen-activated protein kinase 11 [K04441; EC 2.7.11.24]
MAPK12 (139319137): (RefSeq) mitogen-activated protein kinase 12 [K04441; EC 2.7.11.24]
JUN (139315208): (RefSeq) transcription factor Jun [K04448]
AKT1 (139315828): (RefSeq) RAC-alpha serine/threonine-protein kinase isoform X1 [K04456; EC 2.7.11.1]
AKT2 (139320907): (RefSeq) RAC-beta serine/threonine-protein kinase isoform X1 [K04456; EC 2.7.11.1]
AKT3 (139321723): (RefSeq) RAC-gamma serine/threonine-protein kinase [K04456; EC 2.7.11.1]
CHUK (139316438): (RefSeq) inhibitor of nuclear factor kappa-B kinase subunit alpha isoform X1 [K04467; EC 2.7.11.10]
IRF9 (139324697): (RefSeq) interferon regulatory factor 9 isoform X1 [K04693]
IRAK1 (139312939): (RefSeq) interleukin-1 receptor-associated kinase 1 isoform X1 [K04730; EC 2.7.11.1]
IRAK4 (139319969): (RefSeq) interleukin-1 receptor-associated kinase 4 [K04733; EC 2.7.11.1]
NFKBIA (139308013): (RefSeq) NF-kappa-B inhibitor alpha [K04734]
RELA (139321545): (RefSeq) transcription factor p65 [K04735]
IFNAR1 (139317288): interferon receptor 1 [K05130]
IFNAR2 (139316698): interferon receptor 2 [K05131]
LY96 (139314702): lymphocyte antigen 96 [K05400]
TLR3 (139320029): toll-like receptor 3 [K05401]
TOLLIP (139308931): (RefSeq) toll-interacting protein isoform X1 [K05402]
TIRAP (139323172): toll-interleukin 1 receptor (TIR) domain-containing adaptor protein [K05403]
139316425: toll-like receptor 7 [K05404]
139308423: C-C motif chemokine 3 [K05408]
TICAM2 (139313236): TRIF-related adaptor molecule [K05409]
TBK1 (139318995): (RefSeq) serine/threonine-protein kinase TBK1 [K05410; EC 2.7.11.10]
139316147: CD80 antigen [K05412]
IL12B (139310241): interleukin 12B [K05425]
TICAM1 (139308375): toll-like receptor adapter molecule 1 [K05842]
139320157: secreted phosphoprotein 1 [K06250]
IKBKG (139312951): (RefSeq) NF-kappa-B essential modulator isoform X1 [K07210]
IRF5 (139319794): (RefSeq) interferon regulatory factor 5 [K09446]
IRF7 (139308807): (RefSeq) interferon regulatory factor 7 isoform X1 [K09447]
TLR2 (139320265): (RefSeq) toll-like receptor 2 [K10159]
139322054: toll-like receptor 2 [K10159]
TLR4 (139326745): toll-like receptor 4 [K10160]
TLR5 (139320839): toll-like receptor 5 [K10168]
139321851: toll-like receptor 5 [K10168]
JAK1 (139315197): (RefSeq) tyrosine-protein kinase JAK1 [K11217; EC 2.7.10.2]
TYK2 (139312962): (RefSeq) non-receptor tyrosine-protein kinase TYK2 [K11219; EC 2.7.10.2]
STAT1 (139307844): (RefSeq) signal transducer and activator of transcription 1-alpha\/beta [K11220]
STAT2 (139312769): (RefSeq) signal transducer and activator of transcription 2 isoform X1 [K11221]
139318941: C-C motif chemokine 5 [K12499]
139320475: C-X-C motif chemokine 11 [K12672]

This pathway is Toll-like receptor signaling pathway - Pituophis catenifer annectens (San Diego gophersnake).
KEGG pathway pcae04620
Class: Organismal Systems > Immune system
